# Protein homeostasis > protein quality control > ER Quality Control (ERQC) machinery > BiP chaperone system

Organism: Prasinoderma coloniale
Source: MapMan bin assignment (PLAZA 5.0)

Protein homeostasis > protein quality control > ER Quality Control (ERQC) machinery > BiP chaperone system > ERdj3B-BiP-SDF2 chaperone complex (3):
- PRCOL_00001620
- PRCOL_00004895
- PRCOL_00006403

Protein homeostasis > protein quality control > ER Quality Control (ERQC) machinery > BiP chaperone system > co-chaperone (P58/ERdj6) (1):
PRCOL_00004334

Protein homeostasis > protein quality control > ER Quality Control (ERQC) machinery > BiP chaperone system > nucleotide exchange factor (Grp170) (1):
PRCOL_00001664

Identifier: 19.1.1.2
Parent bin: Protein homeostasis > protein quality control > ER Quality Control (ERQC) machinery
Child terms with annotated genes: Protein homeostasis > protein quality control > ER Quality Control (ERQC) machinery > BiP chaperone system > ERdj3B-BiP-SDF2 chaperone complex (3); Protein homeostasis > protein quality control > ER Quality Control (ERQC) machinery > BiP chaperone system > co-chaperone (P58/ERdj6) (1); Protein homeostasis > protein quality control > ER Quality Control (ERQC) machinery > BiP chaperone system > nucleotide exchange factor (Grp170) (1)
